Clusters of the STRING functional association network
Organism: Selaginella moellendorffii

Mixed, incl. HAD hydrolase, subfamily IA, and Phosphorylase superfamily: D8QQV7_SELML, D8QSE8_SELML, D8QTU5_SELML, D8QTU6_SELML, D8QW74_SELML, D8QWZ2_SELML, D8QYE8_SELML, FHY1-1, D8R473_SELML, D8R6A1_SELML, D8R825_SELML, D8RC78_SELML, D8RJT2_SELML, D8RK93_SELML, D8RL28_SELML, D8RMB2_SELML, D8RNR3_SELML, D8RU19_SELML, D8RVF9_SELML, D8S578_SELML, D8S622_SELML, D8S6E6_SELML, D8S9B9_SELML, D8SDK1_SELML, D8SHE7_SELML, D8SIQ2_SELML, D8SLA4_SELML, D8SLE4_SELML, D8SVR9_SELML, D8SXJ4_SELML, D8T0Y5_SELML, D8T5N5_SELML, D8TDZ8_SELML, D8TEG0_SELML, D8TG16_SELML
Mixed, incl. Haloacid dehalogenase-like hydrolase, and Phosphorylase superfamily: D8QQV7_SELML, D8QSE8_SELML, D8QTU5_SELML, D8QTU6_SELML, D8QW74_SELML, D8QWZ2_SELML, D8QYE8_SELML, FHY1-1, D8R473_SELML, D8R825_SELML, D8RC78_SELML, D8RJT2_SELML, D8RK93_SELML, D8RL28_SELML, D8RMB2_SELML, D8RNR3_SELML, D8RU19_SELML, D8RVF9_SELML, D8S578_SELML, D8S622_SELML, D8S6E6_SELML, D8S9B9_SELML, D8SHE7_SELML, D8SLE4_SELML, D8SVR9_SELML, D8T0Y5_SELML, D8T5N5_SELML, D8TDZ8_SELML, D8TEG0_SELML
Mixed, incl. Nucleotide catabolic process, and Phosphorylase superfamily: D8QQV7_SELML, D8QSE8_SELML, D8QTU5_SELML, D8QTU6_SELML, D8QW74_SELML, D8QWZ2_SELML, D8QYE8_SELML, FHY1-1, D8R825_SELML, D8RJT2_SELML, D8RK93_SELML, D8RL28_SELML, D8RMB2_SELML, D8RNR3_SELML, D8RU19_SELML, D8RVF9_SELML, D8S578_SELML, D8S622_SELML, D8S6E6_SELML, D8S9B9_SELML, D8SLE4_SELML, D8SVR9_SELML, D8TDZ8_SELML, D8TEG0_SELML
Nucleotide catabolic process, and Inosine nucleosidase activity: D8QQV7_SELML, D8QW74_SELML, D8QWZ2_SELML, D8QYE8_SELML, D8R825_SELML, D8RK93_SELML, D8RL28_SELML, D8RVF9_SELML, D8S578_SELML, D8S622_SELML, D8S9B9_SELML, D8SVR9_SELML
Pyrimidine 5-nucleotidase, and Pyrimidine catabolism: D8QQV7_SELML, D8QWZ2_SELML, D8QYE8_SELML, D8R825_SELML, D8RVF9_SELML, D8SVR9_SELML
Pyrimidine catabolism, and Alcohol dehydrogenase GroES-associated: D8RK93_SELML, D8RL28_SELML, D8S578_SELML, D8S622_SELML, D8S9B9_SELML
Mixed, incl. Phosphorylase superfamily, and Inosine catabolic process: D8QSE8_SELML, D8QTU5_SELML, D8QTU6_SELML, FHY1-1, D8RJT2_SELML, D8RMB2_SELML, D8RU19_SELML, D8S6E6_SELML, D8SLE4_SELML, D8TDZ8_SELML, D8TEG0_SELML
Phosphorylase superfamily, and Inosine catabolic process: D8QSE8_SELML, D8RJT2_SELML, D8S6E6_SELML, D8SLE4_SELML, D8TEG0_SELML
Adenosine deaminase activity, and Aldehyde oxidase activity: D8QYM6_SELML, D8R912_SELML, AO2-1, AO2-2, AO1-1, D8S6F7_SELML, AO1B-2, D8SJX0_SELML, D8SQ76_SELML, D8SUQ7_SELML
Adenosine deaminase activity: D8QYM6_SELML, D8R912_SELML, D8S6F7_SELML, D8SJX0_SELML, D8SQ76_SELML
Phosphoglycolate phosphatase-like, domain 2, and 2-amino-3-carboxymuconate-6-semialdehyde decarboxylase: D8QMI5_SELML, D8R7P6_SELML, D8RAR4_SELML, D8RC58_SELML, D8RCK4_SELML, D8RGM5_SELML, D8RH49_SELML, D8RZ41_SELML, D8S6R5_SELML, D8SMJ5_SELML, D8SNL3_SELML, D8SR02_SELML, D8T2L6_SELML, D8T515_SELML, D8T8T5_SELML
Protein CbbY-like, and 2-amino-3-carboxymuconate-6-semialdehyde decarboxylase: D8QMI5_SELML, D8R7P6_SELML, D8RAR4_SELML, D8RCK4_SELML, D8RH49_SELML, D8T2L6_SELML, D8T515_SELML, D8T8T5_SELML
6-phosphofructo-2-kinase, and Haloacid dehalogenase-like hydrolase: D8RC58_SELML, D8RGM5_SELML, D8RZ41_SELML, D8S6R5_SELML, D8SMJ5_SELML, D8SNL3_SELML
Thioredoxin domain, and L-methionine-(S)-S-oxide reductase activity: ccsA, D8QQF6_SELML, D8QR01_SELML, D8QR85_SELML, D8QS73_SELML, D8QT25_SELML, D8QXE6_SELML, D8QYT7_SELML, D8QZX3_SELML, D8R098_SELML, D8R0I3_SELML, D8R1D5_SELML, D8R2K2_SELML, D8R3J4_SELML, D8R4D5_SELML, D8R7Y2_SELML, D8RAB9_SELML, D8RB92_SELML, D8RFR1_SELML, D8RGY5_SELML, D8RJL7_SELML, D8RKA7_SELML, D8RLB9_SELML, D8RNJ4_SELML, D8RQ35_SELML, GRXc4-2, D8RRA3_SELML, D8RRA4_SELML, D8RX69_SELML, D8RXP5_SELML, D8RYE1_SELML, D8S0Z7_SELML, D8S2R2_SELML, D8S6D9_SELML, D8S713_SELML, D8SBM6_SELML, D8SC11_SELML, D8SC92_SELML, D8SE39_SELML, D8SEU2_SELML, D8SHQ5_SELML, D8SI82_SELML, D8SP61_SELML, D8ST50_SELML, D8SXT0_SELML, D8SXT7_SELML, D8SY36_SELML, D8SYT6_SELML, D8SZN3_SELML, D8T121_SELML, D8T1R0_SELML, D8T2R1_SELML, D8T3K6_SELML, D8T659_SELML, D8T8Q1_SELML, D8TAB2_SELML, D8TAW2_SELML, D8TC21_SELML, D8TDP0_SELML
Redox-active center, and Protein repair: D8QQF6_SELML, D8QR01_SELML, D8QR85_SELML, D8QS73_SELML, D8QT25_SELML, D8QXE6_SELML, D8QYT7_SELML, D8R098_SELML, D8R0I3_SELML, D8R1D5_SELML, D8R2K2_SELML, D8R3J4_SELML, D8R4D5_SELML, D8R7Y2_SELML, D8RAB9_SELML, D8RFR1_SELML, D8RGY5_SELML, D8RJL7_SELML, D8RKA7_SELML, D8RLB9_SELML, D8RNJ4_SELML, GRXc4-2, D8RRA3_SELML, D8RRA4_SELML, D8RX69_SELML, D8RXP5_SELML, D8S2R2_SELML, D8S713_SELML, D8SC11_SELML, D8SC92_SELML, D8SE39_SELML, D8SEU2_SELML, D8SI82_SELML, D8SP61_SELML, D8ST50_SELML, D8SXT0_SELML, D8SXT7_SELML, D8SYT6_SELML, D8SZN3_SELML, D8T121_SELML, D8T1R0_SELML, D8T2R1_SELML, D8T3K6_SELML, D8T8Q1_SELML, D8TAB2_SELML, D8TAW2_SELML, D8TC21_SELML, D8TDP0_SELML
Redox-active center, and AhpC/TSA family: D8QQF6_SELML, D8QR01_SELML, D8QR85_SELML, D8QS73_SELML, D8QT25_SELML, D8QYT7_SELML, D8R098_SELML, D8R0I3_SELML, D8R1D5_SELML, D8R2K2_SELML, D8R3J4_SELML, D8R4D5_SELML, D8R7Y2_SELML, D8RAB9_SELML, D8RFR1_SELML, D8RJL7_SELML, D8RKA7_SELML, D8RLB9_SELML, D8RNJ4_SELML, D8RRA3_SELML, D8RRA4_SELML, D8RX69_SELML, D8RXP5_SELML, D8S2R2_SELML, D8S713_SELML, D8SC11_SELML, D8SC92_SELML, D8SE39_SELML, D8SEU2_SELML, D8SI82_SELML, D8SP61_SELML, D8ST50_SELML, D8SXT7_SELML, D8SYT6_SELML, D8SZN3_SELML, D8T121_SELML, D8T1R0_SELML, D8T2R1_SELML, D8T3K6_SELML, D8T8Q1_SELML, D8TAB2_SELML, D8TAW2_SELML, D8TDP0_SELML
Peroxiredoxin activity, and Thioredoxin, conserved site: D8QQF6_SELML, D8QR01_SELML, D8QR85_SELML, D8QT25_SELML, D8QYT7_SELML, D8R098_SELML, D8R1D5_SELML, D8R2K2_SELML, D8R3J4_SELML, D8R4D5_SELML, D8R7Y2_SELML, D8RAB9_SELML, D8RKA7_SELML, D8RLB9_SELML, D8RNJ4_SELML, D8RRA3_SELML, D8RRA4_SELML, D8RX69_SELML, D8S2R2_SELML, D8SC92_SELML, D8SI82_SELML, D8ST50_SELML, D8SXT7_SELML, D8SZN3_SELML, D8T121_SELML, D8T2R1_SELML, D8T3K6_SELML, D8T8Q1_SELML, D8TAB2_SELML, D8TAW2_SELML, D8TDP0_SELML
Peroxiredoxin activity, and Thioredoxin: D8QQF6_SELML, D8QR01_SELML, D8QR85_SELML, D8QT25_SELML, D8QYT7_SELML, D8R098_SELML, D8R2K2_SELML, D8R3J4_SELML, D8R7Y2_SELML, D8RKA7_SELML, D8RLB9_SELML, D8RRA4_SELML, D8RX69_SELML, D8S2R2_SELML, D8SC92_SELML, D8SI82_SELML, D8ST50_SELML, D8SXT7_SELML, D8SZN3_SELML, D8T121_SELML, D8T2R1_SELML, D8T3K6_SELML, D8T8Q1_SELML, D8TAB2_SELML, D8TAW2_SELML, D8TDP0_SELML
Thioredoxin-like domain, and Peroxiredoxin activity: D8QR85_SELML, D8R098_SELML, D8R3J4_SELML, D8RKA7_SELML, D8SC92_SELML, D8SI82_SELML, D8SZN3_SELML, D8T121_SELML, D8T2R1_SELML, D8T3K6_SELML, D8TAB2_SELML
Thioredoxin reductase, and Peroxiredoxin, C-terminal: D8QR85_SELML, D8SC92_SELML, D8T121_SELML, D8T3K6_SELML, D8TAB2_SELML
Antioxidant, and Thioredoxin: D8QQF6_SELML, D8QR01_SELML, D8QT25_SELML, D8QYT7_SELML, D8R2K2_SELML, D8R7Y2_SELML, D8S2R2_SELML, D8ST50_SELML, D8SXT7_SELML, D8TAW2_SELML, D8TDP0_SELML
Antioxidant, and Thioredoxin: D8QYT7_SELML, D8R7Y2_SELML, D8S2R2_SELML, D8ST50_SELML, D8TDP0_SELML
Thioredoxin-like protein CDSP32, and Peptide-methionine (R)-S-oxide reductase activity: D8R0I3_SELML, D8RFR1_SELML, D8RXP5_SELML, D8SC11_SELML, D8SP61_SELML, D8T1R0_SELML
ResB-like domain, and Cytochrome C biogenesis protein transmembrane region: ccsA, D8RB92_SELML, D8RYE1_SELML, D8S0Z7_SELML, D8SBM6_SELML, D8SY36_SELML
Ferredoxin-thioredoxin reductase activity, and Ferredoxin thioredoxin reductase, alpha chain: D8QNH3_SELML, D8RDQ2_SELML, D8RNW8_SELML, D8S7A7_SELML, D8SXE0_SELML, D8SZ34_SELML
Mixed, incl. Response to superoxide, and Glyoxal metabolic process: D8QNB1_SELML, D8QW13_SELML, D8QWN6_SELML, D8R8E6_SELML, D8R984_SELML, D8R9M4_SELML, D8RAE9_SELML, D8RD61_SELML, D8RD66_SELML, D8REH3_SELML, D8REU8_SELML, D8RG13_SELML, D8RI13_SELML, D8RID9_SELML, D8RSI9_SELML, D8RSJ4_SELML, D8RT63_SELML, D8RUH0_SELML, D8RVR4_SELML, D8S2G9_SELML, D8S3J6_SELML, D8S967_SELML, D8SAX0_SELML, D8SAY4_SELML, D8SBS8_SELML, D8SE99_SELML, D8SF57_SELML, D8SLN1_SELML, D8SQ97_SELML, D8SRR5_SELML, D8SUC6_SELML, D8SUN5_SELML, D8SYM3_SELML, D8T2C9_SELML, D8T2M3_SELML, D8T820_SELML, D8T8S7_SELML, D8T9Z4_SELML
Response to superoxide, and Glyoxal metabolic process: D8QNB1_SELML, D8QW13_SELML, D8QWN6_SELML, D8R8E6_SELML, D8R984_SELML, D8R9M4_SELML, D8RAE9_SELML, D8RD61_SELML, D8RD66_SELML, D8REH3_SELML, D8REU8_SELML, D8RG13_SELML, D8RI13_SELML, D8RID9_SELML, D8RSI9_SELML, D8RSJ4_SELML, D8RT63_SELML, D8RUH0_SELML, D8RVR4_SELML, D8S2G9_SELML, D8S3J6_SELML, D8S967_SELML, D8SAX0_SELML, D8SAY4_SELML, D8SBS8_SELML, D8SE99_SELML, D8SF57_SELML, D8SRR5_SELML, D8SUC6_SELML, D8SYM3_SELML, D8T2M3_SELML, D8T8S7_SELML, D8T9Z4_SELML
Copper/zinc superoxide dismutase (SODC), and Glyoxal metabolic process: D8QWN6_SELML, D8R8E6_SELML, D8R9M4_SELML, D8RAE9_SELML, D8RD61_SELML, D8RD66_SELML, D8RG13_SELML, D8RSI9_SELML, D8RSJ4_SELML, D8RT63_SELML, D8S3J6_SELML, D8S967_SELML, D8SAX0_SELML, D8SAY4_SELML, D8SBS8_SELML, D8SE99_SELML, D8SRR5_SELML, D8SUC6_SELML, D8SYM3_SELML
Copper/zinc superoxide dismutase (SODC), and Manganese/iron superoxide dismutase: D8R8E6_SELML, D8R9M4_SELML, D8RAE9_SELML, D8RG13_SELML, D8RT63_SELML, D8S3J6_SELML, D8S967_SELML, D8SAX0_SELML, D8SAY4_SELML, D8SBS8_SELML, D8SE99_SELML, D8SRR5_SELML, D8SUC6_SELML, D8SYM3_SELML
Superoxide dismutase activity, and Catalase activity: D8R8E6_SELML, D8R9M4_SELML, D8RG13_SELML, D8SAY4_SELML, D8SBS8_SELML, D8SRR5_SELML
Sulfide oxidation to sulfate, and Manganese/iron superoxide dismutase: D8QNB1_SELML, D8R984_SELML, D8REH3_SELML, D8REU8_SELML, D8RI13_SELML, D8RID9_SELML, D8RUH0_SELML, D8RVR4_SELML, D8S2G9_SELML, D8SF57_SELML, D8T2M3_SELML, D8T8S7_SELML, D8T9Z4_SELML
Mixed, incl. Cof family, and AKAP7 25 RNA ligase-like domain: D8QNB1_SELML, D8R984_SELML, D8RI13_SELML, D8RVR4_SELML, D8SF57_SELML, D8T2M3_SELML, D8T8S7_SELML, D8T9Z4_SELML
Mixed, incl. Rubredoxin, and Ferritin: D8QRS9_SELML, D8RLU4_SELML, D8RYS1_SELML, D8SES0_SELML, D8T6I6_SELML
Nuclear membrane fusion, and Glutaredoxin, eukaryotic/virial: GRXc2-1_1, GRXc3-1, D8RQZ3_SELML, D8RWW6_SELML, GRXc3-2, D8T4N5_SELML
Iron-sulfur cluster assembly, and Molybdenum cofactor biosynthesis: D8QU22_SELML, D8QV66_SELML, D8QX40_SELML, D8QX99_SELML, D8R0R6_SELML, D8R2T7_SELML, D8R4E8_SELML, D8R5B4_SELML, SmABCI13, D8R6B7_SELML, D8R6F3_SELML, D8RB11_SELML, D8RBN7_SELML, D8RCM4_SELML, SmABCI12, D8RDF8_SELML, D8RHF7_SELML, D8RIJ8_SELML, D8RKB2_SELML, D8RL60_SELML, D8RM78_SELML, D8RNR4_SELML, D8RNZ1_SELML, D8RPZ0_SELML, D8RPZ5_SELML, D8RRU4_SELML, D8RS92_SELML, D8RS98_SELML, D8RSE1_SELML, D8RVZ2_SELML, D8RXZ1_SELML, D8RZ62_SELML, D8RZN5_SELML, D8S0H2_SELML, D8S0K7_SELML, D8S2M1_SELML, D8S4K0_SELML, D8S4N6_SELML, D8SB64_SELML, D8SB94_SELML, D8SG42_SELML, D8SJE7_SELML, D8SJR1_SELML, D8SNI6_SELML, D8SNR6_SELML, D8SRJ8_SELML, D8SS56_SELML, SmABCI8, D8STD8_SELML, D8STH8_SELML, D8SXJ7_SELML, D8SXY0_SELML, D8SY42_SELML, D8SZF5_SELML, D8T532_SELML, D8T6D0_SELML, D8TBQ8_SELML, D8TF06_SELML, D8TG09_SELML
Iron-sulfur cluster assembly, and P450-containing electron transport chain: D8QU22_SELML, D8QV66_SELML, D8QX40_SELML, D8R2T7_SELML, D8R4E8_SELML, D8R6F3_SELML, D8RB11_SELML, D8RBN7_SELML, D8RDF8_SELML, D8RHF7_SELML, D8RKB2_SELML, D8RL60_SELML, D8RNR4_SELML, D8RNZ1_SELML, D8RPZ0_SELML, D8RPZ5_SELML, D8RRU4_SELML, D8RS92_SELML, D8RS98_SELML, D8RVZ2_SELML, D8RXZ1_SELML, D8RZ62_SELML, D8RZN5_SELML, D8S0K7_SELML, D8S2M1_SELML, D8S4K0_SELML, D8S4N6_SELML, D8SB94_SELML, D8SJR1_SELML, D8SNI6_SELML, D8SRJ8_SELML, D8STD8_SELML, D8STH8_SELML, D8SXJ7_SELML, D8SXY0_SELML, D8T532_SELML, D8T6D0_SELML, D8TBQ8_SELML, D8TF06_SELML, D8TG09_SELML
Iron-sulfur cluster assembly, and Cysteine catabolic process: D8QU22_SELML, D8QV66_SELML, D8QX40_SELML, D8R2T7_SELML, D8R4E8_SELML, D8R6F3_SELML, D8RB11_SELML, D8RBN7_SELML, D8RDF8_SELML, D8RHF7_SELML, D8RKB2_SELML, D8RL60_SELML, D8RNR4_SELML, D8RNZ1_SELML, D8RPZ0_SELML, D8RPZ5_SELML, D8RRU4_SELML, D8RS92_SELML, D8RS98_SELML, D8RVZ2_SELML, D8RXZ1_SELML, D8RZ62_SELML, D8RZN5_SELML, D8S0K7_SELML, D8S2M1_SELML, D8S4K0_SELML, D8SB94_SELML, D8SJR1_SELML, D8STD8_SELML, D8STH8_SELML, D8SXJ7_SELML, D8SXY0_SELML, D8TF06_SELML, D8TG09_SELML
Iron-sulfur cluster assembly, and Cysteine catabolic process: D8QV66_SELML, D8QX40_SELML, D8R2T7_SELML, D8RB11_SELML, D8RBN7_SELML, D8RL60_SELML, D8RNR4_SELML, D8RNZ1_SELML, D8RPZ0_SELML, D8RPZ5_SELML, D8RRU4_SELML, D8RS92_SELML, D8RVZ2_SELML, D8RXZ1_SELML, D8RZ62_SELML, D8RZN5_SELML, D8S0K7_SELML, D8S2M1_SELML, D8SB94_SELML, D8SJR1_SELML, D8STD8_SELML, D8STH8_SELML, D8SXJ7_SELML, D8SXY0_SELML
Mitochondrial iron-sulfur cluster biogenesis, and Cysteine catabolic process: D8QX40_SELML, D8R2T7_SELML, D8RBN7_SELML, D8RL60_SELML, D8RNZ1_SELML, D8RPZ0_SELML, D8RPZ5_SELML, D8RRU4_SELML, D8RVZ2_SELML, D8RXZ1_SELML, D8RZ62_SELML, D8RZN5_SELML, D8S0K7_SELML, D8S2M1_SELML, D8SB94_SELML, D8SJR1_SELML, D8STD8_SELML, D8STH8_SELML, D8SXY0_SELML
Mixed, incl. Cysteine catabolic process, and Cysteine desulfurase IscS: D8QX40_SELML, D8RBN7_SELML, D8RPZ0_SELML, D8RPZ5_SELML, D8RVZ2_SELML, D8RXZ1_SELML, D8RZ62_SELML, D8RZN5_SELML, D8S0K7_SELML, D8SB94_SELML, D8SXY0_SELML
